Organism: Hebeloma cylindrosporum. Proteins placed by automatic annotation (unreviewed entries).

Sub-pathway: L-valine from pyruvate
Step 1 of 4: acetolactate synthase (EC 2.2.1.6). Genes: M413DRAFT_15010 (A0A0C3CXT1)
  2 pyruvate + H(+) = (2S)-2-acetolactate + CO2 [RHEA:25249]
Step 2 of 4: ketol-acid reductoisomerase (NADP(+)) (EC 1.1.1.86); ketol-acid reductoisomerase [NAD(P)(+)] (EC 1.1.1.383). Genes: M413DRAFT_28399 (A0A0C2YHS9)
  (2R)-2,3-dihydroxy-3-methylbutanoate + NADP(+) = (2S)-2-acetolactate + NADPH + H(+) [RHEA:22068]
  (2R,3R)-2,3-dihydroxy-3-methylpentanoate + NADP(+) = (S)-2-ethyl-2-hydroxy-3-oxobutanoate + NADPH + H(+) [RHEA:13493]
Step 3 of 4: dihydroxy-acid dehydratase (EC 4.2.1.9). Genes: M413DRAFT_444030 (A0A0C3CHZ6), M413DRAFT_441995 (A0A0C3CMG9)
  (2R)-2,3-dihydroxy-3-methylbutanoate = 3-methyl-2-oxobutanoate + H2O [RHEA:24809]
  (2R,3R)-2,3-dihydroxy-3-methylpentanoate = (S)-3-methyl-2-oxopentanoate + H2O [RHEA:27694]

Not placed at a step:
Other members. Genes: M413DRAFT_441819 (A0A0C3CN15)

Pathway: L-valine biosynthesis (amino-acid biosynthesis) in Hebeloma cylindrosporum.
